Pathway: Tyrosine metabolism - Archaeoglobus sulfaticallidus
KEGG pathway ast00350
Organism: Archaeoglobus sulfaticallidus (Prokaryotes > Archaea > Methanobacteriota > Archaeoglobus)
Derived from the reference map by orthology, which does not show that the pathway is active here.
Class: Metabolism > Amino acid metabolism

## Reactions
- L-Tyrosine <=> 3-(4-Hydroxyphenyl)pyruvate. L-Tyrosine + 2-Oxoglutarate <=> 3-(4-Hydroxyphenyl)pyruvate + L-Glutamate (R00734, EC 2.6.1.1, 2.6.1.9). Catalysed by aspartate aminotransferase: Asulf_00134, Asulf_00988; histidinol-phosphate aminotransferase: Asulf_00199, Asulf_02273, Asulf_02284.
- L-Tyrosine => Tyramine. L-Tyrosine <=> Tyramine + CO2 (R00736, EC 4.1.1.25). Catalysed by tyrosine decarboxylase / aspartate 1-decarboxylase: Asulf_00822.
